AGORA2 Yersinia enterocolitica subsp palearctica YE P4: Galactose metabolism
Organism: Yersinia enterocolitica subsp palearctica YE P4
10 reactions and 18 genes.

reaction | equation | compartment | EC | gene rule | PMID
2-dehydro-3-deoxy-6-phosphogalactonate aldolase | 2-Dehydro-3-deoxy-D-galactonate 6-phosphate <=> Glyceraldehyde 3-phosphate + Pyruvate | cytosol | 4.1.2.21 | YEP4_RS08595 | -
Tagatose-bisphosphate aldolase | D-Tagatose 1,6-biphosphate <=> Dihydroxyacetone phosphate + Glyceraldehyde 3-phosphate | cytosol | 4.1.2.40 | YEP4_RS14480 | -
galactose-6-phosphate isomerase | 6-Phospho-D-galactose <=> D-Tagatose 6-phosphate | cytosol | 5.3.1.26 | WP_005164787.1 or YEP4_RS15310 | -
UTP-Glucose-1-Phosphate Uridylyltransferase | D-Glucose 1-phosphate + H+ + UTP <=> Diphosphate + UDPglucose | cytosol | 2.7.7.9 | YEP4_RS12520 or YEP4_RS12525 or WP_005157804.1 or WP_005157802.1 | -
UDPglucose 4-Epimerase | UDPglucose <=> UDP-D-galactose(2-) | cytosol | 5.1.3.2 | YEP4_RS10970 or YEP4_RS11750 or WP_005158984.1 | -
Galactose-1-Phosphate Uridylyltransferase | D-galactopyranose 1-phosphate + H+ + UTP <=> Diphosphate + UDP-D-galactose(2-) | cytosol | 2.7.7.10, 2.7.7.64 | YEP4_RS11745 or WP_005158987.1 | -
3-Ketolactose galactohydrolase | 3-Ketolactose + H2O <=> 3-Keto-beta-D-galactose + beta D-glucose | cytosol | - | YEP4_RS13390 | -
b-galactosidase | H2O + Lactose => D-Galactose + D-glucose | cytosol | 3.2.1.23 | YEP4_RS13390 or YEP4_RS13390 | -
Galactokinase | ATP + D-Galactose => ADP + D-galactopyranose 1-phosphate + H+ | cytosol | 2.7.1.6 | WP_005158988.1 or YEP4_RS11740 | -
1,4-Lactone hydroxyacylhydrolase | 1,4-Lactone + H2O <=> 4-Hydroxyacid + H+ | cytosol | - | WP_005163999.1 or WP_005161343.1 | -